Carbohydrate-active enzymes of one genome, by CAZy family (locus or protein name [GenBank protein]).
Glycoside Hydrolases (GH) in 51 proteins; GlycosylTransferases (GT) in 44 proteins; Carbohydrate Esterases (CE) in 5 proteins; Carbohydrate-Binding Modules (CBM) in 8 proteins

GH1
  TUM18780_08160 (BglA) [BCG35654.1]
  TUM18780_21360 (CelA) [BCG36974.1]
  TUM18780_10190 [BCG35857.1]
GH2
  TUM18780_06410 (EbgA) [BCG35479.1]
  TUM18780_33300 (LacZ) [BCG38168.1]
  TUM18780_20810 (UidA) [BCG36919.1]
GH3
  TUM18780_24990 (NagZ) [BCG37337.1]
  TUM18780_15340 [BCG36372.1]
GH4
  TUM18780_40320 [BCG38870.1]
  TUM18780_00160 [BCG34854.1]
  TUM18780_19650 [BCG36803.1]
GH8
  TUM18780_01880 [BCG35026.1]
GH13
  TUM18780_01410 (MalS) [BCG34979.1]
  TUM18780_17440 (AmyA) [BCG36582.1]
  TUM18780_23110 [BCG37149.1]
  TUM18780_38930 [BCG38731.1]
GH19
  TUM18780_34460 [BCG38284.1]
GH23
  TUM18780_11390 (MltF) [BCG35977.1]
  TUM18780_24360 (EmtA) [BCG37274.1]
  TUM18780_07560 (MltC) [BCG35594.1]
  TUM18780_37820 (SlT) [BCG38620.1]
GH23+CBM50+CBM50
  TUM18780_35660 (MltD) [BCG38404.1]
GH25
  TUM18780_15670 [BCG36405.1]
GH31
  TUM18780_00540 (YicI) [BCG34892.1]
  TUM18780_42810 (YihQ) [BCG39119.1]
GH32
  TUM18780_39970 (CscA) [BCG38835.1]
  TUM18780_13230 [BCG36161.1]
GH36
  TUM18780_39950 [BCG38833.1]
GH37
  TUM18780_02000 (TreF) [BCG35038.1]
  TUM18780_24270 (TreA) [BCG37265.1]
GH63
  TUM18780_06370 (YgjK) [BCG35475.1]
GH65
  TUM18780_23040 (fragment) [BCG37142.1]
GH73
  TUM18780_25240 (FlgJ) [BCG37362.1]
GH77
  TUM18780_03360 (MalQ) [BCG35174.1]
GH102
  TUM18780_09210 (MltA) [BCG35759.1]
GH103
  TUM18780_10340 (MltB) [BCG35872.1]
GH127
  TUM18780_01360 [BCG34974.1]
GH186
  TUM18780_25550 (MdoG) [BCG37393.1]
  TUM18780_22450 (MdoD) [BCG37083.1]
GHnc
  TUM18780_01420 [BCG34980.1]
  TUM18780_08830 (PbL) (fragment) [BCG35721.1]
  TUM18780_10710 [BCG35909.1]
  TUM18780_48390 [BCG39677.1]
  TUM18780_50490 [BCG39887.1]
  TUM18780_46500 [BCG39488.1]
  TUM18780_50970 [BCG39935.1]
  TUM18780_25090 (YceG) [BCG37347.1]
GT2
  TUM18780_00940 (YibD) [BCG34932.1]
  TUM18780_16310 [BCG36469.1]
  TUM18780_16080 [BCG36446.1]
  TUM18780_02680 [BCG35106.1]
  TUM18780_01860 (BcsA) [BCG35024.1]
  TUM18780_26010 [BCG37439.1]
  TUM18780_25540 (MdoH) [BCG37392.1]
  TUM18780_16360 [BCG36474.1]
  TUM18780_14170 (ArnC) [BCG36255.1]
  TUM18780_16120 [BCG36450.1]
  TUM18780_16340 [BCG36472.1]
GT2+GT25
  TUM18780_35050 [BCG38343.1]
GT4
  TUM18780_00810 [BCG34919.1]
  TUM18780_16230 (WcaL) [BCG36461.1]
  TUM18780_16170 [BCG36455.1]
GT5
  TUM18780_03230 (GlgA) [BCG35161.1]
GT8
  TUM18780_00860 (WaaW) [BCG34924.1]
  TUM18780_00830 (WaaO) [BCG34921.1]
  TUM18780_00840 (WaaT) [BCG34922.1]
GT9
  TUM18780_00890 (RfaC) [BCG34927.1]
  TUM18780_00800 (fragment) [BCG34918.1]
  TUM18780_00900 [BCG34928.1]
GT19
  TUM18780_35900 (LpxB) [BCG38428.1]
GT20
  TUM18780_17710 (OtsA) [BCG36609.1]
GT25
  TUM18780_00870 (WaaX) [BCG34925.1]
GT26
  TUM18780_43570 (WecG) [BCG39195.1]
GT28
  TUM18780_36800 (MurG) [BCG38518.1]
GT30
  TUM18780_00790 [BCG34917.1]
GT32
  TUM18780_16320 (RfaG) [BCG36470.1]
GT35
  TUM18780_03350 (MalP) [BCG35173.1]
  TUM18780_03240 (GlgP) [BCG35162.1]
GT51
  TUM18780_11790 [BCG36017.1]
  TUM18780_05140 (MtgA) [BCG35352.1]
  TUM18780_36210 (MrcB) [BCG38459.1]
  TUM18780_03560 (MrcA) [BCG35194.1]
GT56
  TUM18780_43590 (WecF) [BCG39197.1]
GT83
  TUM18780_14140 (ArnT) [BCG36252.1]
GT119
  TUM18780_30680 (MrdB) [BCG37906.1]
  TUM18780_36810 (FtsW) [BCG38519.1]
GT120
  TUM18780_43580 (WzyE) [BCG39196.1]
GT121
  TUM18780_00880 (WaaL) [BCG34926.1]
GTnc
  TUM18780_31370 (NfrB) [BCG37975.1]
  TUM18780_16100 [BCG36448.1]
CE4+GH153
  TUM18780_26000 (PgaB) [BCG37438.1]
CE8
  TUM18780_29430 (YbhC) [BCG37781.1]
CE9
  TUM18780_05850 [BCG35423.1]
  TUM18780_30370 (NagA) [BCG37875.1]
CE11
  TUM18780_36740 (LpxC) [BCG38512.1]
CBM34+GH13
  TUM18780_32740 [BCG38112.1]
CBM48+GH13
  TUM18780_03200 (GlgB) [BCG35158.1]
  TUM18780_03210 (GlgX) [BCG35159.1]
CBM50
  TUM18780_08510 [BCG35689.1]
  TUM18780_10640 (YgaU) [BCG35902.1]
  TUM18780_18090 (YebA) [BCG36647.1]
  TUM18780_09950 (NlpD) [BCG35833.1]

This is Escherichia coli TUM18780.